Organism: Jimgerdemannia flammicorona. Proteins placed by automatic annotation (unreviewed entries).

Member: 2-(3-amino-3-carboxypropyl)histidine synthase (EC 2.5.1.108). Genes: BC938DRAFT_477067 (A0A433QYZ1)
  L-histidyl-[translation elongation factor 2] + S-adenosyl-L-methionine = 2-[(3S)-amino-3-carboxypropyl]-L-histidyl-[translation elongation factor 2] + S-methyl-5'-thioadenosine + H(+) [RHEA:36783]
Member: diphthine methyl ester synthase (EC 2.1.1.314). Genes: BC936DRAFT_144854 (A0A433DBI2), BC938DRAFT_471498 (A0A433Q7X9)
  2-[(3S)-amino-3-carboxypropyl]-L-histidyl-[translation elongation factor 2] + 4 S-adenosyl-L-methionine = diphthine methyl ester-[translation elongation factor 2] + 4 S-adenosyl-L-homocysteine + 3 H(+) [RHEA:42652]
Other members. Genes: BC936DRAFT_147666 (A0A433D4T6)

Pathway: peptidyl-diphthamide biosynthesis (protein modification) in Jimgerdemannia flammicorona.
